L-alanine degradation via transaminase pathway in Xylaria grammica

Class: Amino-acid degradation. Proteins placed by automatic annotation (unreviewed entries).

Other members. Genes: EKO27_g2842 (A0A439DD33)
